# Lipopolysaccharide biosynthesis - Candidatus Nitrohelix vancouverensis
KEGG pathway nva00540
Organism: Candidatus Nitrohelix vancouverensis (Prokaryotes > Bacteria > Nitrospinota > Nitrohelix)
Derived from the reference map by orthology, which does not show that the pathway is active here.
Only part of this genome's gene assignments is listed here.
Class: Metabolism > Glycan biosynthesis and metabolism

Lipopolysaccharide (LPS) is the major component of the outer membrane of Gram-negative bacteria consisting of three domains: a hydrophobic anchor called lipid A, a non-repeating core oligosaccharide (OS) and a repetitive glycan polymer called O-antigen or O-polysaccharide (O-PS). The enzymes for the biosynthesis of lipid A are well conserved among Gram-negative bacterial species. The core OS connecting lipid A with O-antigen is divided into inner and outer parts. Five core types, K-12 and R1-R4, are identified in Escherichia coli, with the common inner part composed of Kdo (ketodeoxyoctulosonic acid) and Hep (heptose) residues and the outer part made of various sugar residues. O-antigen is the most variable part used for serotyping of pathogenic Escherichia coli, where about 170 types are known. All three domains are involved in toxicity, pathogenicity, antimicrobial resistance and other activities.

KDO2-lipid A biosynthesis, Raetz pathway, LpxL-LpxM type (module M00060, partly present)
1. UDP-N-acetyl-alpha-D-glucosamine => UDP-3-O-(3-hydroxytetradecanoyl)-N-acetylglucosamine. (3R)-3-Hydroxytetradecanoyl-[acyl-carrier protein] + UDP-N-acetyl-alpha-D-glucosamine <=> Acyl-carrier protein + UDP-3-O-(3-hydroxytetradecanoyl)-N-acetylglucosamine (R04567, EC 2.3.1.129). Catalysed by UDP-N-acetylglucosamine acyltransferase: lpxA (G3M78_00340).
2. UDP-3-O-(3-hydroxytetradecanoyl)-N-acetylglucosamine => UDP-3-O-(3-hydroxytetradecanoyl)-D-glucosamine. Reaction R04587.
3. UDP-3-O-(3-hydroxytetradecanoyl)-D-glucosamine => UDP-2,3-bis(3-hydroxytetradecanoyl)glucosamine. UDP-3-O-(3-hydroxytetradecanoyl)-D-glucosamine + (3R)-3-Hydroxytetradecanoyl-[acyl-carrier protein] <=> UDP-2,3-bis(3-hydroxytetradecanoyl)glucosamine + Acyl-carrier protein (R04550, EC 2.3.1.191). Catalysed by UDP-3-O-[3-hydroxymyristoyl] glucosamine N-acyltransferase: lpxD (G3M78_15020).
4. UDP-2,3-bis(3-hydroxytetradecanoyl)glucosamine => Lipid X. Reaction R04549.
5. UDP-2,3-bis(3-hydroxytetradecanoyl)glucosamine + Lipid X => Lipid A disaccharide. UDP-2,3-bis(3-hydroxytetradecanoyl)glucosamine + Lipid X <=> UDP + Lipid A disaccharide (R04606, EC 2.4.1.182). Catalysed by lipid-A-disaccharide synthase: lpxB (G3M78_00325).
6. Lipid A disaccharide => 2,3,2'3'-Tetrakis(3-hydroxytetradecanoyl)-D-glucosaminyl-1,6-beta-D-glucosamine 1,4'-bisphosphate. ATP + Lipid A disaccharide <=> ADP + 2,3,2'3'-Tetrakis(3-hydroxytetradecanoyl)-D-glucosaminyl-1,6-beta-D-glucosamine 1,4'-bisphosphate (R04657, EC 2.7.1.130). Catalysed by tetraacyldisaccharide 4'-kinase: lpxK (G3M78_02260).
7. 2,3,2'3'-Tetrakis(3-hydroxytetradecanoyl)-D-glucosaminyl-1,6-beta-D-glucosamine 1,4'-bisphosphate => 3-Deoxy-D-manno-octulosonyl-lipid IV(A). Reaction R04658.
8. 3-Deoxy-D-manno-octulosonyl-lipid IV(A) => KDO2-lipid IVA. Reaction R05074.
9. KDO2-lipid IVA => Lauroyl-KDO2-lipid IV(A). Dodecanoyl-[acyl-carrier protein] + KDO2-lipid IVA <=> Lauroyl-KDO2-lipid IV(A) + Acyl-carrier protein (R05146, EC 2.3.1.241). Catalysed by Kdo2-lipid IVA lauroyltransferase/acyltransferase: G3M78_08635.
10. Lauroyl-KDO2-lipid IV(A) => KDO2-lipid A. Reaction R05075.

Further reactions
- Lipid IVB => Deacyl-lipid IVB. Lipid IVB + H2O <=> Deacyl-lipid IVB + (R)-3-Hydroxymyristic acid (R12198, EC 3.1.1.-). Catalysed by lipid A 3-O-deacylase: G3M78_04885.
- 2,3,2'3'-Tetrakis(3-hydroxytetradecanoyl)-D-glucosaminyl-1,6-beta-D-glucosamine 1,4'-bisphosphate => Deacyl-lipid IVA. 2,3,2'3'-Tetrakis(3-hydroxytetradecanoyl)-D-glucosaminyl-1,6-beta-D-glucosamine 1,4'-bisphosphate + H2O <=> Deacyl-lipid IVA + (R)-3-Hydroxymyristic acid (R12199, EC 3.1.1.-). Catalysed by lipid A 3-O-deacylase: G3M78_04885.
- Octadecanoyl-[acyl-carrier protein] + H. pylori KDO2-lipid IVA <=> Stearoyl-KDO2-lipid IVA + Acyl-carrier protein (R12193, EC 2.3.1.-). Catalysed by Kdo2-lipid IVA lauroyltransferase/acyltransferase: G3M78_08635.

Other genes on the map
- waaC (G3M78_08505): lipopolysaccharide heptosyltransferase I [K02841; EC 2.4.99.23]
- waaF (G3M78_05370): lipopolysaccharide heptosyltransferase II [K02843; EC 2.4.99.24]
- G3M78_07290: glycosyltransferase family 4 protein [K02844; EC 2.4.1.-]
